Neurotransmitter receptors and postsynaptic signal transmission

Organism: Rattus norvegicus
Source: Reactome R-RNO-112314; GO: chemical synaptic transmission (GO:0007268)

Inferred computationally, by protein orthology, from the curated human pathway; names of forms and residue numbers follow that pathway's proteins.

Parent pathway: Transmission across Chemical Synapses
Child pathways:
- GABA receptor activation
- Acetylcholine binding and downstream events
- Glutamate binding, activation of AMPA receptors and synaptic plasticity
- Activation of kainate receptors upon glutamate binding
- Activation of NMDA receptors and postsynaptic events

Steps (the source gives no order; links and order are inferred where one step's product is used by another):

(1) HTR3A pentamer binds 5HT
Inputs: 5HT [extracellular region] + HTR3A pentamer [plasma membrane]
Outputs: HTR3A pentamer:5HT [plasma membrane]
Where:
  5HT = serotonin(1+)
  HTR3A pentamer = complex of 5 HTR3A
  HTR3A pentamer:5HT = complex of 5HT, 5 HTR3A
PMID: 26238288, 18761359, 17392525, 7565620, 9950429, 16116092
Followed by: step 2

(2) HTR3A pentamer:5HT transports Na+,K+,Ca2+
Inputs: K+ [extracellular region] + Ca2+ [extracellular region] + Na+ [extracellular region]
Outputs: Ca2+ [cytosol] + Na+ [cytosol] + K+ [cytosol]
Catalysed by: HTR3A pentamer:5HT [plasma membrane], serotonin-gated monoatomic cation channel activity
PMID: 26238288, 18761359, 17392525, 7565620, 9950429, 16116092

(3) HTR3A antagonists bind HTR3A pentamer
Inputs: HTR3A antagonists [cytosol] + HTR3A pentamer [plasma membrane]
Outputs: HTR3A pentamer:HTR3A antagonists [plasma membrane]
Where:
  HTR3A antagonists = any of ondansetron, Aloxi®, cilansetron, GR68755, Y-25130, ICS 205930, ramosetron, BRL 43694
  ondansetron = ondansetron [Guide to Pharmacology:2290]
  Aloxi® = palonosetron [Guide to Pharmacology:7486]
  cilansetron = cilansetron [Guide to Pharmacology:2297]
  GR68755 = alosetron [Guide to Pharmacology:2296]
  Y-25130 = azasetron [Guide to Pharmacology:2285]
  ICS 205930 = tropisetron [Guide to Pharmacology:260]
  ramosetron = ramosetron [Guide to Pharmacology:2301]
  BRL 43694 = granisetron [Guide to Pharmacology:2300]
  HTR3A pentamer:HTR3A antagonists = complex of HTR3A antagonists, HTR3A pentamer:5HT
PMID: 12532186, 11485506, 21180598, 28291778, 20844345, 25949526, 15740177, 1387926, 30013391, 7691500, 25323946, 16389408, 17652911, 29763014, 25333367, 22993341, 7507039, 29774051

(4) HTR3 pentamers:5HT transport Na+,K+,Ca2+
Inputs: K+ [extracellular region] + Ca2+ [extracellular region] + Na+ [extracellular region]
Outputs: Ca2+ [cytosol] + Na+ [cytosol] + K+ [cytosol]
Catalysed by: HTR3 pentamers:5HT [plasma membrane], serotonin-gated monoatomic cation channel activity
Where:
  HTR3 pentamers:5HT = complex of 5HT, 2xHTR3A:3xHTR3B
  2xHTR3A:3xHTR3B = complex of 2 HTR3A, 3 HTR3B
PMID: 26238288, 18761359, 17392525, 7565620, 9950429, 16116092

(5) GLRA:GLRB:Gly transports extracellular Cl- to cytosol
Inputs: Cl- [extracellular region]
Outputs: Cl- [cytosol]
Catalysed by: GLRA:GLRB:Gly [plasma membrane], extracellularly glycine-gated chloride channel activity
Where:
  GLRA:GLRB:Gly = complex of 3 GLRB, 2 GLRA1,2,3, Gly
  GLRA1,2,3 = any of GLRA1, GLRA2, GLRA3
  Gly = glycine zwitterion
PMID: 2155780, 9677400, 8717357

Members (sub-pathways included) (140): A0A8I6G5V3, Actn2, Adcy1, Adcy2, Adcy3, Adcy4, Adcy5, Adcy6, Adcy7, Adcy8, Adcy9, Akap5, Ap2a1, Ap2a2, Ap2b1, Ap2m1, Ap2s1, Arhgef9, Cacng2, Cacng3, Cacng4, Cacng8, Calm3, Camk1, Camk2a, Camk2b, Camk2d, Camk2g, Camk4, Camkk1, Camkk2, Chrna1, Chrna2, Chrna3, Chrna4, Chrna5, Chrna6, Chrna7, Chrna9, Chrnb2, Chrnb3, Chrnb4, Chrnd, Chrne, Chrng, Creb1, Dlg1, Dlg2, Dlg3, Dlg4, Epb41l1, Gabbr1, Gabbr2, Gabra1, Gabra2, Gabra3, Gabra4, Gabra5, Gabra6, Gabrb1, Gabrb2, Gabrb3, Gabrg2, Gabrg3, Gabrq, Gabrr1, Gabrr2, Gabrr3, Glra1, Glra2, Glra3, Glrb, Gnai1, Gnai2, Gnai3, Gnal, Gnat3, Gnb1, Gnb2, Gnb3, Gnb4, Gnb5, Gng10-ps1, Gng11, Gng12, Gng3, Gng4, Gng5, Gng7, Gng8, Gngt1, Gria1, Gria2, Gria3, Gria4, Grik1, Grik2, Grik3, Grik4, Grik5, Grin1, Grin2a, Grin2b, Grin2c, Grin2d, Grin3a, Grip1, Grip2, Htr3a, Htr3b, Kcnj10, Kcnj12, Kcnj15, Kcnj16, Kcnj2, Kcnj3, Kcnj4, Kcnj5, Kcnj6, Kcnj9, Lrrc7, Myo6, Ncald, Nefl, Nsf, Pick1, Prkaca, Prkacb, Prkar1a, Prkar1b, Prkar2a, Prkar2b, Prkca, Prkcb, Prkcg, Rps6ka1, Rps6ka2, Rps6ka3, Rps6ka6, Tspan7